Pyrimidine salvage in Caldicellulosiruptor saccharolyticus DSM 8903

Genome GCF_000016545.1 (Clostridia); 6 of 11 orthologous groups present.

- Cdd, Cytidine deaminase (COG0295; EC 3.5.4.5): CSAC_RS11735 (WP_011917824.1, 135 aa)
- SsnA, Cytosine deaminase (COG0402; EC 3.5.4.1): CSAC_RS07450 (WP_011917004.1, 429 aa)
- Upp, Uracil phosphoribosyltransferase (COG0035; EC 2.4.2.9): CSAC_RS06055 (WP_011916740.1, 213 aa)
- PyrR, Uracil phosphoribosyltransferase (COG2065; EC 2.4.2.9): CSAC_RS09745 (WP_011917450.1, 182 aa)
- Udk, Uridine kinase (COG0572; EC 2.7.1.48): CSAC_RS03815 (WP_041722474.1, 554 aa)
- DeoA, Thymidine phosphorylase (COG0213; EC 2.4.2.4): CSAC_RS11725 (WP_011917822.1, 441 aa)
Not found in this genome: NrdB (COG0208), NrdA (COG0209), Tdk (COG1435), Udp (COG2820), URH1 (COG1957)
